Menaquinone biosynthesis in Corticimicrobacter populi

Class: Quinol/quinone metabolism. Proteins placed by automatic annotation (unreviewed entries).

Sub-pathway: menaquinol from 1,4-dihydroxy-2-naphthoate
Step 2 of 2: demethylmenaquinone methyltransferase (EC 2.1.1.163); 2-methoxy-6-polyprenyl-1,4-benzoquinol methylase (EC 2.1.1.201). Genes: ubiE (DD235_06190, A0A2V1K0D9)
  a 2-demethylmenaquinol + S-adenosyl-L-methionine = a menaquinol + S-adenosyl-L-homocysteine + H(+) [RHEA:42640]
  a 2-methoxy-6-(all-trans-polyprenyl)benzene-1,4-diol + S-adenosyl-L-methionine = a 5-methoxy-2-methyl-3-(all-trans-polyprenyl)benzene-1,4-diol + S-adenosyl-L-homocysteine + H(+) [RHEA:28286]

Not placed at a step:
Other members. Genes: DD235_04930 (A0A2V1K5W6)
